Pathway: Fructose and mannose metabolism - Williamsoniiplasma luminosum
KEGG pathway elj00051
Organism: Williamsoniiplasma luminosum (Prokaryotes > Bacteria > Mycoplasmatota > Williamsoniiplasma)
The steps and any description are KEGG's general ones. This genome's genes are matched to them by orthology.
Class: Metabolism > Carbohydrate metabolism

[Reactions]
- D-Fructose 6-phosphate <=> D-Mannose 6-phosphate. D-Mannose 6-phosphate <=> D-Fructose 6-phosphate (R00772, EC 5.3.1.8). Catalysed by mannose-6-phosphate isomerase: manA (ELUMI_v1c03800).
- D-Fructose 6-phosphate => D-Fructose 1,6-bisphosphate. ATP + D-Fructose 6-phosphate <=> ADP + D-Fructose 1,6-bisphosphate (R00756, EC 2.7.1.11). Catalysed by 6-phosphofructokinase 1: pfkA (ELUMI_v1c08180).
- D-Fructose 1,6-bisphosphate => D-Fructose 6-phosphate. D-Fructose 1,6-bisphosphate + H2O <=> D-Fructose 6-phosphate + Orthophosphate (R00762, EC 3.1.3.11). Catalysed by fructose-1,6-bisphosphatase II: glpX (ELUMI_v1c00250).
- D-Fructose 1,6-bisphosphate <=> D-Glyceraldehyde 3-phosphate. D-Fructose 1,6-bisphosphate <=> Glycerone phosphate + D-Glyceraldehyde 3-phosphate (R01068, EC 4.1.2.13). Catalysed by fructose-bisphosphate aldolase, class II: fbaA (ELUMI_v1c02370), gatY-kbaY (ELUMI_v1c08160).
- D-Glyceraldehyde 3-phosphate <=> Glycerone phosphate (R01015, EC 5.3.1.1). Catalysed by triosephosphate isomerase (TIM): tpiA (ELUMI_v1c08660).
- D-Fructose 1-phosphate <=> Glycerone phosphate + D-Glyceraldehyde (R02568, EC 4.1.2.13). Catalysed by fructose-bisphosphate aldolase, class II: fbaA, gatY-kbaY.
- D-Fructose 1-phosphate => D-Fructose 1,6-bisphosphate. ATP + D-Fructose 1-phosphate <=> ADP + D-Fructose 1,6-bisphosphate (R13203, EC 2.7.1.56). Catalysed by 1-phosphofructokinase: fruK (ELUMI_v1c05680).
- D-Fructose => D-Fructose 1-phosphate. Protein N(pi)-phospho-L-histidine + D-Fructose <=> Protein histidine + D-Fructose 1-phosphate (R03232, EC 2.7.1.202). Catalysed by fructose PTS system EIIBC or EIIC component: fruB (ELUMI_v1c04100), fruA (ELUMI_v1c07790).
- D-Allose 6-phosphate <=> D-Allulose 6-phosphate (R09030, EC 5.3.1.6). Catalysed by ribose 5-phosphate isomerase B: rpiB (ELUMI_v1c01080).
- D-Mannitol 1-phosphate <=> D-Fructose 6-phosphate. D-Mannitol 1-phosphate + NAD+ <=> D-Fructose 6-phosphate + NADH + H+ (R00758, EC 1.1.1.17). Catalysed by mannitol-1-phosphate 5-dehydrogenase: mtlD (ELUMI_v1c06130).
- Mannitol => D-Mannitol 1-phosphate. Protein N(pi)-phospho-L-histidine + Mannitol <=> Protein histidine + D-Mannitol 1-phosphate (R02704, EC 2.7.1.197). Catalysed by mannitol PTS system EIIA component: ELUMI_v1c06140; mannitol PTS system EIICBA or EIICB component: mtlA (ELUMI_v1c06110).
